Pathway: Galactose metabolism - Thermosipho ferrireducens
KEGG pathway tfe00052
Organism: Thermosipho ferrireducens (Prokaryotes > Bacteria > Thermotogota > Thermosipho)
The steps and any description are KEGG's general ones. This genome's genes are matched to them by orthology.
Class: Metabolism > Carbohydrate metabolism

UDP-Gal biosynthesis, Gal => UDP-Gal (module M00554, complete in this genome):
(1) alpha-D-Galactose => alpha-D-Galactose 1-phosphate. ATP + alpha-D-Galactose <=> ADP + alpha-D-Galactose 1-phosphate (R01092, EC 2.7.1.6). Catalysed by galactokinase: JYK00_00720.
(2) alpha-D-Galactose 1-phosphate <=> UDP-alpha-D-galactose. UDP-glucose + alpha-D-Galactose 1-phosphate <=> D-Glucose 1-phosphate + UDP-alpha-D-galactose (R00955, EC 2.7.7.12). Catalysed by UDPglucose--hexose-1-phosphate uridylyltransferase: galT (JYK00_09140), galT (JYK00_00715).

Further reactions:
- UDP-alpha-D-galactose <=> UDP-glucose. UDP-glucose <=> UDP-alpha-D-galactose (R00291, EC 5.1.3.2). Catalysed by UDP-glucose 4-epimerase: JYK00_06340, galE (JYK00_03380).
- D-Tagatose 6-phosphate <=> D-Tagatose 1,6-bisphosphate. D-Tagatose 6-phosphate + ATP <=> D-Tagatose 1,6-bisphosphate + ADP (R03236, EC 2.7.1.11). Catalysed by 6-phosphofructokinase 1: pfkA (JYK00_07140); 6-phosphofructokinase 2: JYK00_06740; ATP-dependent phosphofructokinase / diphosphate-dependent phosphofructokinase: JYK00_09600, JYK00_03635.
- D-Tagatose 6-phosphate <=> D-Tagatose 1,6-bisphosphate. CTP + D-Tagatose 6-phosphate <=> CDP + D-Tagatose 1,6-bisphosphate (R03237, EC 2.7.1.11). Catalysed by 6-phosphofructokinase 1: pfkA; 6-phosphofructokinase 2: JYK00_06740.
- D-Tagatose 6-phosphate <=> D-Tagatose 1,6-bisphosphate. UTP + D-Tagatose 6-phosphate <=> UDP + D-Tagatose 1,6-bisphosphate (R03238, EC 2.7.1.11). Catalysed by 6-phosphofructokinase 1: pfkA; 6-phosphofructokinase 2: JYK00_06740.
- D-Tagatose 6-phosphate <=> D-Tagatose 1,6-bisphosphate. ITP + D-Tagatose 6-phosphate <=> IDP + D-Tagatose 1,6-bisphosphate (R03239, EC 2.7.1.11). Catalysed by 6-phosphofructokinase 1: pfkA; 6-phosphofructokinase 2: JYK00_06740.
- alpha-D-Glucose <=> alpha-D-Glucose 6-phosphate. ATP + alpha-D-Glucose <=> ADP + alpha-D-Glucose 6-phosphate (R01786, EC 2.7.1.2). Catalysed by glucokinase: JYK00_05960.
- alpha-D-Galactosyl-(1->3)-1D-myo-inositol <=> D-Galactose + myo-Inositol. alpha-D-Galactosyl-(1->3)-1D-myo-inositol + H2O <=> myo-Inositol + D-Galactose (R01194, EC 3.2.1.22). Catalysed by alpha-galactosidase: JYK00_00710.
- Raffinose => Sucrose. Raffinose + H2O <=> D-Galactose + Sucrose (R01103, EC 3.2.1.22). Catalysed by alpha-galactosidase: JYK00_00710.
- Sucrose => D-Glucose + D-Fructose. Sucrose + H2O <=> D-Fructose + D-Glucose (R00801, EC 3.2.1.20). Catalysed by alpha-glucosidase: JYK00_08025.
- Melibiose => D-Galactose + D-Glucose. Melibiose + H2O <=> D-Galactose + D-Glucose (R01101, EC 3.2.1.22). Catalysed by alpha-galactosidase: JYK00_00710.
- Stachyose => D-Galactose + Raffinose. Stachyose + H2O <=> Raffinose + D-Galactose (R03634, EC 3.2.1.22). Catalysed by alpha-galactosidase: JYK00_00710.
- D-Gal alpha 1->6D-Gal alpha 1->6D-Glucose => Melibiose + D-Galactose. D-Gal alpha 1->6D-Gal alpha 1->6D-Glucose + H2O <=> D-Galactose + Melibiose (R05549, EC 3.2.1.22). Catalysed by alpha-galactosidase: JYK00_00710.
- D-Glucose 1-phosphate <=> alpha-D-Glucose 6-phosphate (R00959, EC 5.4.2.2). Catalysed by phosphoglucomutase: JYK00_02305.
- 3-beta-D-Galactosyl-sn-glycerol <=> Glycerol + D-Galactose. 3-beta-D-Galactosyl-sn-glycerol + H2O <=> D-Galactose + Glycerol (R01104, EC 3.2.1.22). Catalysed by alpha-galactosidase: JYK00_00710.
- Epimelibiose <=> D-Mannose + D-Galactose. Epimelibiose + H2O <=> D-Mannose + D-Galactose (R01329, EC 3.2.1.22). Catalysed by alpha-galactosidase: JYK00_00710.
- Melibiitol <=> D-Sorbitol + D-Galactose. Melibiitol + H2O <=> D-Sorbitol + D-Galactose (R02926, EC 3.2.1.22). Catalysed by alpha-galactosidase: JYK00_00710.

Modules complete in this genome:
- UDP-Gal biosynthesis, Gal => UDP-Gal (M00554)
